Pathway: Cationic antimicrobial peptide (CAMP) resistance - Hydrogenibacillus sp. N12
KEGG pathway hyi01503
Organism: Hydrogenibacillus sp. N12 (Prokaryotes > Bacteria > Bacilli > Hydrogenibacillus)
Derived from the reference map by orthology, which does not show that the pathway is active here.
Class: Human Diseases > Drug resistance: antimicrobial

Cationic antimicrobial peptides (CAMPs) play an important role in host defense against microbial infection and are key components of the innate immune response. These are found among all classes of life ranging from prokaryotes to humans. In addition to the natural peptides, thousands of synthetic variants have been produced. CAMPs weaken the integrity of the bacterial inner and outer membranes and subsequently kill bacterial cells. On the other hand, bacteria have developed a number of mechanisms against CAMPs. These resistance mechanisms include decreased affinity to CAMPs by substitution of anionic cell surface constituents with cationic molecules; biosynthesis and crosslinking of cell envelope components; external trapping mechanisms that bind or neutralize the CAMPs by direct secretion of proteins, or the release of CAMPs binding molecules from the host cell surface; membrane efflux pumps; and production of peptidases.

## Interactions and regulation (reference wiring, genes placed by orthology)
- Key: -> activation, -| inhibition, => induced expression, =| repressed expression, --- binding, -+- dissociation, ..> indirect effect, -/- lost interaction, ... state change.
- K2M58_11560 [acrA] --- K2M58_11555 [acrB]

## Genes
- K2M58_00805: N-acetylmuramoyl-L-alanine amidase [K01448; EC 3.5.1.28]
- K2M58_05120: N-acetylmuramoyl-L-alanine amidase [K01448; EC 3.5.1.28]
- K2M58_06025: N-acetylmuramoyl-L-alanine amidase [K01448; EC 3.5.1.28]
- K2M58_00405: L,D-transpeptidase family protein [K19236]
- K2M58_11560: efflux RND transporter periplasmic adaptor subunit [K03585]
- K2M58_11555: efflux RND transporter permease subunit [K18138]
